Organism: Zea mays
Source: MapMan bin assignment (MapMan store resource 537)

Genes assigned to this bin (1):
- LOC100273771 (uncharacterized LOC100273771)

MapMan bin: Vesicle trafficking > exocytic trafficking > exocytosis regulation > Exocyst-associated SCD complex > component SCD1
Identifier: 22.4.2.1.1
Parent bin: Vesicle trafficking > exocytic trafficking > exocytosis regulation > Exocyst-associated SCD complex
